Organism: Chenopodium quinoa
Source: MapMan bin assignment (MapMan store resource 546)

Genes assigned to this bin (2):
- aur62016432-ra
- aur62011616-ra

MapMan bin: Cell division > cell cycle organisation > chromosome segregation > kinetochore proteins > kinetochore assembly protein (CENP-C)
Identifier: 13.2.3.3.1
Parent bin: Cell division > cell cycle organisation > chromosome segregation > kinetochore proteins
